A KEGG organism pathway
Organism: Eshraghiella crossota (Prokaryotes > Bacteria > Clostridia > Eshraghiella)
The steps and any description are KEGG's general ones. This genome's genes are matched to them by orthology.

## Reactions
  Propanoyl-CoA <=> Propenoyl-CoA. Electron-transferring flavoprotein + Propanoyl-CoA <=> Reduced electron-transferring flavoprotein + Propenoyl-CoA (R04432, EC 1.3.8.1). Catalysed by butyryl-CoA dehydrogenase: NQ527_07710.
  Oxaloacetate + Propanoyl-CoA <=> 2-Methylcitrate. 2-Methylcitrate + CoA <=> Propanoyl-CoA + Oxaloacetate + H2O (R00931, EC 2.3.3.5). Catalysed by 2-methylcitrate synthase: NQ527_02485, NQ527_11785.
  Propanoyl phosphate <=> Propanoyl-CoA. Propanoyl-CoA + Orthophosphate <=> Propanoyl phosphate + CoA (R00921, EC 2.3.1.8). Catalysed by phosphate acetyltransferase: pta (NQ527_06960).
  2-Oxobutanoate <=> Propanoyl-CoA. 2-Oxobutanoate + CoA <=> Propanoyl-CoA + Formate (R06987, EC 2.3.1.54). Catalysed by formate C-acetyltransferase: pflB (NQ527_05235).
  Propanoate <=> Propanoyl phosphate. ATP + Propanoate <=> ADP + Propanoyl phosphate (R01353, EC 2.7.2.1). Catalysed by acetate kinase: NQ527_06955.
  Glycerone phosphate => Methylglyoxal. Glycerone phosphate <=> Methylglyoxal + Orthophosphate (R01016, EC 4.2.3.3). Catalysed by methylglyoxal synthase: NQ527_01870, mgsA (NQ527_06390).

This pathway is Propanoate metabolism - Eshraghiella crossota.
KEGG pathway bcro00640
Class: Metabolism > Carbohydrate metabolism
